Fructose and mannose metabolism in Drosophila melanogaster
Subsystem of BMID000000141998_fly (Mouse-GEM), a genome-scale metabolic model of Drosophila melanogaster. It holds 30 reactions and 67 genes.
The model file names no subsystems; reactions are grouped by the subsystem or pathway that their identifiers have in BiGG, VMH, KEGG or MetaCyc, so a group may be only a fragment of its pathway.

- H(+) + NADPH + alpha-D-glucose <-> NADP(+) + D-glucitol in the intracellular. 1 H(+) + 1 NADPH + 1 alpha-D-glucose = 1 D-glucitol + 1 NADP(+) (EC 1.1.1.21), encoded by Dmel_CG10863_i or Dmel_CG12766_i or Dmel_CG6083_i or Dmel_CG6084_i or Dmel_CG6084_2_i or Dmel_CG9436_i. KEGG: R01787
MXNREF: MNXR14891
- H(+) + NADPH + L-sorbose 1-phosphate <-> NADP(+) + D-glucitol 6-phosphate in the intracellular. 1 H(+) + 1 NADPH + 1 L-sorbose 1-phosphate = 1 D-glucitol 6-phosphate + 1 NADP(+) (EC 1.1.1.-), encoded by Dmel_CG2070_i. KEGG: R03234
MXNREF: MNXR59462
SEED: rxn02313
- H(+) + NADPH + GDP-4-dehydro-6-deoxy-alpha-D-mannose(2-) <-> NADP(+) + GDP-6-deoxy-alpha-D-talose in the intracellular. 1 H(+) + 1 GDP-4-dehydro-6-deoxy-alpha-D-mannose(2-) + 1 NADPH = 1 GDP-6-deoxy-alpha-D-talose + 1 NADP(+) (EC 1.1.1.135, 1.1.1.187), no gene assigned. BRENDA: BR29201, BR29201_WOP, BS187150, BS187150_WOP
KEGG: R03398
METACYC: GDP-6-DEOXY-D-TALOSE-4-DEHYDROGENASE-RXN
MXNREF: MNXR6840
RHEA: 10724, 10725, 10726, 10727
SEED: rxn02439
- H(+) + NADH(2-) + beta-D-fructofuranose <-> NAD(+) + D-glucitol in the intracellular. 1 H(+) + 1 NADH(2-) + 1 beta-D-fructofuranose = 1 D-glucitol + 1 NAD(+) (EC 1.1.1.12, 1.1.1.14, 1.1.1.15, 1.1.1.9), encoded by Dmel_CG1982_i or Dmel_CG4649_i. BIGG: SBTD_D2, SBTD_Dr
BIOPATH: RXN00658
BRENDA: BS165118, BS187172
KEGG: R00875
MXNREF: MNXR55906
RHEA: 33031, 33032, 33033, 33034
SEED: rxn00634
- H2O + 2 NAD(+) + GDP-alpha-D-mannose <-> 3 H(+) + 2 NADH(2-) + GDP-D-mannuronate in the intracellular. 1 H2O + 2 NAD(+) + 1 GDP-alpha-D-mannose = 3 H(+) + 2 NADH(2-) + 1 GDP-D-mannuronate (EC 1.1.1.132), no gene assigned. BRENDA: BR29199, BS383168
KEGG: R00880
METACYC: GDP-MANNOSE-6-DEHYDROGENASE-RXN
MXNREF: MNXR6837
RHEA: 21728, 21729, 21730, 21731
SEED: rxn00638
- H2O + beta-D-fructofuranose 2,6-bisphosphate(4-) <-> phosphate + beta-D-fructofuranose 6-phosphate(2-) in the intracellular. 1 H2O + 1 beta-D-fructofuranose 2,6-bisphosphate(4-) = 1 beta-D-fructofuranose 6-phosphate(2-) + 1 phosphate (EC 3.1.3.25, 3.1.3.46), encoded by Dmel_CG3400_i or Dmel_CG3400_2_i or MetaCyc_FBGN0027621_MONOMER_i. BIGG: FBP26
BIOPATH: RXN00521, RXN00853
BRENDA: BR11746, BS364538
KEGG: R00763, R02731
METACYC: 3.1.3.46-RXN
MXNREF: MNXR35756
RHEA: 17289, 17290, 17291, 17292
SEED: rxn00550
- H(+) + ADP + beta-D-fructofuranose 6-phosphate(2-) -> ATP + beta-D-fructofuranose in the intracellular. 1 H(+) + 1 ADP + 1 beta-D-fructofuranose 6-phosphate(2-) = 1 beta-D-fructofuranose + 1 ATP (EC 2.7.1.1, 2.7.1.4), encoded by Dmel_CG3001_i or Dmel_CG3001_2_i or Dmel_CG32849_i or Dmel_CG33102_i or Dmel_CG8094_i. BIGG: HEX7
BIOPATH: RXN00895
BRENDA: BR47777
KEGG: R00760, R00867, R03920
METACYC: FRUCTOKINASE-RXN
MXNREF: MNXR35952
RHEA: 16125, 16126, 16127, 16128
SEED: rxn00547
- H(+) + ADP + D-fructofuranose 1-phosphate(2-) <-> ATP + beta-D-fructofuranose in the intracellular. 1 H(+) + 1 ADP + 1 D-fructofuranose 1-phosphate(2-) = 1 beta-D-fructofuranose + 1 ATP (EC 2.7.1.3), encoded by Dmel_CG12289_i or Dmel_CG7328_i or Dmel_CG7335_i or Dmel_CG7551_i or MetaCyc_FBGN0036160_MONOMER_i or MetaCyc_FBGN0036161_MONOMER_i or MetaCyc_FBGN0036941_MONOMER_i or MetaCyc_FBGN0036942_MONOMER_i. BIGG: KHK
BIOPATH: RXN01482
BRENDA: BR47769
KEGG: R00866
METACYC: KETOHEXOKINASE-RXN
MXNREF: MNXR20480
RHEA: 18145, 18146, 18147, 18148
SEED: rxn00627
- beta-D-fructofuranose 6-phosphate(2-) -> D-mannopyranose 6-phosphate(2-) in the intracellular. 1 beta-D-fructofuranose 6-phosphate(2-) = 1 D-mannopyranose 6-phosphate(2-) (EC 5.3.1.8), encoded by Dmel_CG8417_i or MetaCyc_FBGN0022387_MONOMER_i or MetaCyc_FBGN0037744_MONOMER_i. BIGG: MAN6PI
BRENDA: BR239
KEGG: R00772, R01819
METACYC: MANNPISOM-RXN
MXNREF: MNXR35641
RHEA: 12356, 12357, 12358, 12359
SEED: rxn00559
UPA: UCR00772, UER00423
- H(+) + ADP + D-mannopyranose 6-phosphate(2-) -> ATP + D-mannopyranose in the intracellular. 1 H(+) + 1 D-mannopyranose 6-phosphate(2-) + 1 ADP = 1 D-mannopyranose + 1 ATP (EC 2.7.1.1, 2.7.1.7), encoded by Dmel_CG3001_i or Dmel_CG3001_2_i or Dmel_CG32849_i or Dmel_CG33102_i or Dmel_CG8094_i or MetaCyc_FBGN0001186_MONOMER_i or MetaCyc_FBGN0001187_MONOMER_i or MetaCyc_FBGN0022394_MONOMER_i or MetaCyc_FBGN0022395_MONOMER_i or MetaCyc_FBGN0042710_MONOMER_i or MetaCyc_FBGN0042711_MONOMER_i. BIGG: HEX4
KEGG: R01326
METACYC: MANNKIN-RXN
MXNREF: MNXR2949
RHEA: 11028, 11029, 11030, 11031
SEED: rxn00975
- 2 H(+) + D-mannopyranose 6-phosphate(2-) + Protein histidine -> D-mannopyranose + Protein N(pi)-phospho-L-histidine in the intracellular. 2 H(+) + 1 D-mannopyranose 6-phosphate(2-) + 1 Protein histidine = 1 D-mannopyranose + 1 Protein N(pi)-phospho-L-histidine (EC 2.7.1.69), encoded by Dmel_CG3001_i or Dmel_CG3001_2_i or Dmel_CG32849_i or Dmel_CG33102_i or Dmel_CG8094_i. KEGG: R02630
MXNREF: MNXR15097
SEED: rxn06201
- D-fructofuranose 1,6-bisphosphate(4-) + H(+) + phosphate <-> beta-D-fructofuranose 6-phosphate(2-) + diphosphate(3-) in the intracellular. 1 H(+) + 1 D-fructofuranose 1,6-bisphosphate(4-) + 1 phosphate = 1 diphosphate(3-) + 1 beta-D-fructofuranose 6-phosphate(2-) (EC 2.7.1.90), no gene assigned. BRENDA: BR47815
KEGG: R00764, R02073
METACYC: 2.7.1.90-RXN
MXNREF: MNXR39690
RHEA: 13613, 13614, 13615, 13616
SEED: rxn00551
- H(+) + ADP + beta-D-fructofuranose 2,6-bisphosphate(4-) <-> ATP + beta-D-fructofuranose 6-phosphate(2-) in the intracellular. 1 H(+) + 1 beta-D-fructofuranose 2,6-bisphosphate(4-) + 1 ADP = 1 ATP + 1 beta-D-fructofuranose 6-phosphate(2-) (EC 2.7.1.105, 2.7.1.11), encoded by MetaCyc_FBGN0027621_MONOMER_i. BIGG: PFK26
BIOPATH: RXN00964
BRENDA: BR47719
KEGG: R02732
METACYC: 6-PHOSPHOFRUCTO-2-KINASE-RXN
MXNREF: MNXR33784
RHEA: 15653, 15654, 15655, 15656
SEED: rxn01971
- H(+) + NADPH + GDP-4-dehydro-6-deoxy-alpha-D-mannose(2-) -> NADP(+) + GDP-beta-L-fucose(2-) in the intracellular. 1 H(+) + 1 GDP-4-dehydro-6-deoxy-alpha-D-mannose(2-) + 1 NADPH = 1 GDP-beta-L-fucose(2-) + 1 NADP(+) (EC 1.1.1.271), encoded by Dmel_CG3495_i or Dmel_CG3495_2_i or MetaCyc_FBGN0034794_MONOMER_i. BIGG: GFUCS
BRENDA: BR36716, BS394861
KEGG: R05692
METACYC: 1.1.1.271-RXN
MXNREF: MNXR2597
RHEA: 18885, 18886, 18887, 18888
SEED: rxn03962
UPA: UCR05692, UER00191
- H2O + GDP-4-dehydro-6-deoxy-alpha-D-mannose(2-) -> GDP-alpha-D-mannose in the intracellular. 1 H2O + 1 GDP-4-dehydro-6-deoxy-alpha-D-mannose(2-) = 1 GDP-alpha-D-mannose (EC 4.2.1.47), encoded by Dmel_CG8890_i or Dmel_CG8890_2_i or MetaCyc_FBGN0031661_MONOMER_i. BIGG: GMAND
BRENDA: BR426
KEGG: R00888
METACYC: GDPMANDEHYDRA-RXN
MXNREF: MNXR2783
RHEA: 23820, 23821, 23822, 23823
SEED: rxn00642
UPA: UCR00888, UER00190
- phosphate + GDP-alpha-D-mannose <-> H(+) + GDP(2-) + alpha-D-mannose 1-phosphate(2-) in the intracellular. 1 H(+) + 1 GDP-alpha-D-mannose + 1 phosphate = 1 H(+) + 1 GDP(2-) + 1 alpha-D-mannose 1-phosphate(2-) (EC 2.7.7.22), encoded by Dmel_CG1129_i or Dmel_CG1129_2_i or Dmel_CG8207_i. BIGG: MAN1PT2, MAN1PT2r
BRENDA: BR47869
KEGG: R00883
METACYC: MANNPGUANYLTRANGDP-RXN
MXNREF: MNXR55693
RHEA: 12905, 12906, 12907, 12908
SEED: rxn00640
UPA: UCR00883, UER00425
- alpha-D-mannose 1-phosphate(2-) -> D-mannopyranose 6-phosphate(2-) in the intracellular. 1 alpha-D-mannose 1-phosphate(2-) = 1 D-mannopyranose 6-phosphate(2-) (EC 5.4.2.8), encoded by Dmel_CG10688_i or MetaCyc_FBGN0036300_MONOMER_i or MetaCyc_FBGN0033377_MONOMER_i or MetaCyc_FBGN0033969_MONOMER_i. BIGG: PMANM
BRENDA: BR24, BS368763
KEGG: R01818
METACYC: PHOSMANMUT-RXN
MXNREF: MNXR4351
RHEA: 11140, 11141, 11142, 11143
SEED: rxn01329
UPA: UCR01818, UER00424
- H(+) + GTP + alpha-D-mannose 1-phosphate(2-) -> diphosphate(3-) + GDP-alpha-D-mannose in the intracellular. 1 H(+) + 1 GTP + 1 alpha-D-mannose 1-phosphate(2-) = 1 diphosphate(3-) + 1 GDP-alpha-D-mannose (EC 2.7.7.13), encoded by Dmel_CG1129_i or Dmel_CG1129_2_i or Dmel_CG8207_i or MetaCyc_FBGN0037279_MONOMER_i or MetaCyc_FBGN0034035_MONOMER_i. BIGG: MAN1PT
BRENDA: BR47862
KEGG: R00885
METACYC: 2.7.7.13-RXN
MXNREF: MNXR3412
RHEA: 15229, 15230, 15231, 15232
SEED: rxn00641
UPA: UCR00885, UER00930
- glycerone phosphate + D-glyceraldehyde <-> D-fructofuranose 1-phosphate(2-) in the intracellular. 1 D-glyceraldehyde + 1 glycerone phosphate = 1 D-fructofuranose 1-phosphate(2-) (EC 4.1.2.13), encoded by Dmel_CG5432_i or Dmel_CG6058_i or Dmel_CG6058_2_i or Dmel_CG6058_3_i or Dmel_CG6058_4_i or MetaCyc_FBGN0000064_MONOMER_i or MetaCyc_FBGN0039425_MONOMER_i. BIGG: FBA2
BIOPATH: RXN00290
KEGG: R02568
METACYC: RXN-8631
MXNREF: MNXR2185
RHEA: 30851, 30852, 30853, 30854
SEED: rxn01870
- 2 H(+) + D-fructofuranose 1-phosphate(2-) + Protein histidine -> beta-D-fructofuranose + Protein N(pi)-phospho-L-histidine in the intracellular. 2 H(+) + 1 Protein histidine + 1 D-fructofuranose 1-phosphate(2-) = 1 beta-D-fructofuranose + 1 Protein N(pi)-phospho-L-histidine (EC 2.7.1.69), encoded by Dmel_CG12289_i or Dmel_CG7328_i or Dmel_CG7335_i or Dmel_CG7551_i. KEGG: R03232
MXNREF: MNXR59461
SEED: rxn06348
- D-fructofuranose 1,6-bisphosphate(4-) + H(+) + ADP <-> ATP + D-fructofuranose 1-phosphate(2-) in the intracellular. 1 H(+) + 1 D-fructofuranose 1,6-bisphosphate(4-) + 1 ADP = 1 ATP + 1 D-fructofuranose 1-phosphate(2-) (EC 2.7.1.56), no gene assigned. BIGG: FRUK, FRUK_r
BIOPATH: RXN00633
BRENDA: BR47787
KEGG: R02071
METACYC: 1PFRUCTPHOSN-RXN
MXNREF: MNXR2301
RHEA: 14213, 14214, 14215, 14216
SEED: rxn01492
- H(+) + ADP + N-acetyl-D-glucosamine 6-phosphate <-> ATP + N-acetyl-D-glucosamine in the intracellular. 1 H(+) + 1 N-acetyl-D-glucosamine 6-phosphate + 1 ADP = 1 N-acetyl-D-glucosamine + 1 ATP (EC 2.7.1.59), encoded by Dmel_CG6218_i. BIGG: ACGAMK
BRENDA: BR47789
KEGG: R01201
MXNREF: MNXR376
RHEA: 17417, 17418, 17419, 17420
SEED: rxn00892
- H2O -> N-acetyl-D-glucosamine + chitin in the intracellular. 1 H2O + 1 chitin = 1 N-acetyl-D-glucosamine + 1 chitin (EC 3.2.1.14), encoded by Dmel_CG10531_i or Dmel_CG18140_i or Dmel_CG1869_i or Dmel_CG2054_i or Dmel_CG2054_2_i or Dmel_CG30293_i or Dmel_CG3044_i or Dmel_CG3986_i or Dmel_CG9307_i or Dmel_CG9357_i. KEGG: R01206, R06081
MXNREF: MNXR35573
- glycerone phosphate + (S)-lactaldehyde <-> L-fuculose 1-phosphate(2-) in the intracellular. 1 (S)-lactaldehyde + 1 glycerone phosphate = 1 L-fuculose 1-phosphate(2-) (EC 4.1.2.17), no gene assigned. BIGG: FCLPA
BRENDA: BR348
KEGG: R02262
METACYC: FUCPALDOL-RXN
MXNREF: MNXR2194
RHEA: 12933, 12934, 12935, 12936
SEED: rxn01620
UPA: UCR02262, UER00626
- H(+) + ADP + L-fuculose 1-phosphate(2-) <-> ATP + L-fuculose in the intracellular. 1 H(+) + 1 L-fuculose 1-phosphate(2-) + 1 ADP = 1 L-fuculose + 1 ATP (EC 2.7.1.51), no gene assigned. BIGG: FCLK
BRENDA: BR47425
KEGG: R03241
METACYC: FUCULOKIN-RXN
MXNREF: MNXR2193
RHEA: 12376, 12377, 12378, 12379
SEED: rxn02319
UPA: UCR03241, UER00625
- L-fuculose <-> L-fucose in the intracellular. 1 L-fuculose = 1 L-fucose (EC 5.3.1.25, 5.3.1.3), no gene assigned. BIGG: FCI
BRENDA: BR232
KEGG: R03163
METACYC: FUCISOM-RXN
MXNREF: MNXR2192
RHEA: 17233, 17234, 17235, 17236
SEED: rxn02263
UPA: UCR03163, UER00624
- H(+) + NADPH + GDP-4-dehydro-6-deoxy-alpha-D-mannose(2-) -> NADP(+) + GDP-6-deoxy-alpha-D-mannose in the intracellular. 1 H(+) + 1 GDP-4-dehydro-6-deoxy-alpha-D-mannose(2-) + 1 NADPH = 1 GDP-6-deoxy-alpha-D-mannose + 1 NADP(+) (EC 1.1.1.187, 1.1.1.281), encoded by MetaCyc_FBGN0034794_MONOMER_i. BRENDA: BR36695, BR36695_WOP, BS257027, BS257027_WOP
KEGG: R03399
METACYC: 1.1.1.281-RXN, GDP-4-DEHYDRO-D-RHAMNOSE-REDUCTASE-RXN
MXNREF: MNXR7166
RHEA: 13829, 13830, 13831, 13832
SEED: rxn02440
- glycerone phosphate + (S)-lactaldehyde <-> L-rhamnulose 1-phosphate(2-) in the intracellular. 1 (S)-lactaldehyde + 1 glycerone phosphate = 1 L-rhamnulose 1-phosphate(2-) (EC 4.1.2.19), no gene assigned. BIGG: RMPA
KEGG: R02263
METACYC: RHAMNULPALDOL-RXN
MXNREF: MNXR4634
RHEA: 19689, 19690, 19691, 19692
SEED: rxn01621
UPA: UCR02263, UER00603
- H(+) + ADP + L-rhamnulose 1-phosphate(2-) <-> ATP + L-rhamnulose in the intracellular. 1 H(+) + 1 L-rhamnulose 1-phosphate(2-) + 1 ADP = 1 L-rhamnulose + 1 ATP (EC 2.7.1.5), no gene assigned. BIGG: RMK
KEGG: R03014
METACYC: RHAMNULOKIN-RXN
MXNREF: MNXR4631
RHEA: 20117, 20118, 20119, 20120
SEED: rxn02161
UPA: UCR03014, UER00602
- L-rhamnulose <-> L-rhamnopyranose in the intracellular. 1 L-rhamnulose = 1 L-rhamnopyranose (EC 5.3.1.14), no gene assigned. BIGG: RMI
KEGG: R02437
METACYC: RHAMNISOM-RXN
MXNREF: MNXR4630
SEED: rxn01761
UPA: UCR02437, UER00601

Genes: Dmel_CG10863_i, Dmel_CG12766_i, Dmel_CG6083_i, Dmel_CG6084_i, Dmel_CG6084_2_i, Dmel_CG9436_i, Dmel_CG1982_i, Dmel_CG4649_i, Dmel_CG12289_i, Dmel_CG7328_i, Dmel_CG7335_i, Dmel_CG7551_i, MetaCyc_FBGN0036160_MONOMER_i, MetaCyc_FBGN0036161_MONOMER_i, MetaCyc_FBGN0036941_MONOMER_i, MetaCyc_FBGN0036942_MONOMER_i, Dmel_CG3001_i, Dmel_CG3001_2_i, Dmel_CG32849_i, Dmel_CG33102_i, Dmel_CG8094_i, MetaCyc_FBGN0001186_MONOMER_i, MetaCyc_FBGN0001187_MONOMER_i, MetaCyc_FBGN0022394_MONOMER_i, MetaCyc_FBGN0022395_MONOMER_i, MetaCyc_FBGN0042710_MONOMER_i, MetaCyc_FBGN0042711_MONOMER_i, Dmel_CG3400_i, Dmel_CG3400_2_i, MetaCyc_FBGN0027621_MONOMER_i, Dmel_CG8417_i, MetaCyc_FBGN0022387_MONOMER_i, MetaCyc_FBGN0037744_MONOMER_i, Dmel_CG10688_i, MetaCyc_FBGN0036300_MONOMER_i, MetaCyc_FBGN0033377_MONOMER_i, MetaCyc_FBGN0033969_MONOMER_i, Dmel_CG3495_i, Dmel_CG3495_2_i, MetaCyc_FBGN0034794_MONOMER_i, Dmel_CG8890_i, Dmel_CG8890_2_i, MetaCyc_FBGN0031661_MONOMER_i, Dmel_CG1129_i, Dmel_CG1129_2_i, Dmel_CG8207_i, MetaCyc_FBGN0037279_MONOMER_i, MetaCyc_FBGN0034035_MONOMER_i, Dmel_CG5432_i, Dmel_CG6058_i, Dmel_CG6058_2_i, Dmel_CG6058_3_i, Dmel_CG6058_4_i, MetaCyc_FBGN0000064_MONOMER_i, MetaCyc_FBGN0039425_MONOMER_i, Dmel_CG2070_i, Dmel_CG6218_i, Dmel_CG10531_i, Dmel_CG18140_i, Dmel_CG1869_i, Dmel_CG2054_i, Dmel_CG2054_2_i, Dmel_CG30293_i, Dmel_CG3044_i, Dmel_CG3986_i, Dmel_CG9307_i, Dmel_CG9357_i